uridine-5'-phosphate biosynthesis

Organism: Populus trichocarpa
Source: PoplarCyc Gramene table (computationally predicted pathway/genome database)

Identifier: PWY-5686
Synonyms: uridine-5'-phosphate biosynthesis I; de novo biosynthesis of uridine-5'-phosphate I; de novo biosynthesis of uridine-5'-monophosphate I
Pathway class: UMP Biosynthesis
Linked pathways: UMP -> UTP and CTP de novo biosynthesis; L-aspartate -> aspartate biosynthesis; L-glutamine -> glutamine biosynthesis I
Evidence in the reference record: experimental

Summary (from the reference record of this pathway):
General background: Besides purines (see superpathway of purine nucleotides de novo biosynthesis I) pyrimidines represent the other class of nucleotides found in all living organisms. Pyrimidines belong to the most important cellular components involved in growth, development and reproduction of plants as well as a large number of essential metabolic progressions such as interconversions from sugar to polysaccharides to glycoproteins and phospholipids [PMID 12369616] [PMID 14977572] [PMID 16024685] [PMID 16669783]. The de novo biosynthesis of pyrimidine nucleotide (this pathway) appears to be one of the most ancient biochemical pathways as it is evolutionary conserved in all species. Although the enzymatic steps in this pathway are conserved throughout all living beings some differences in the enzymes are perceptible between plants and other organisms. While in plants the first three steps are catalyzed by three different proteins such as in bacteria mammals proceed via one multifunctional protein, i.e. CAD (Carbamoylphosphate/synthase-Aspartate/transcarbamoylase-Dihydroorotase) [PMID 8619816]. But then, the last two steps of the pathway are carried out by a bi-functional enzyme in plants and mammals (UMP synthetase) [PMID 2876681] [PMID 9490773] whereas bacteria express two separate proteins for that purpose. Insofar, the plant pathway in terms of enzymes resembles a chimera between prokaryotes and other eukaryotic organisms. All the enzymatic steps but one takes place in the chloroplast [PMID 16664505]. The one exception is the reaction catalyzed by dihydroorotate dehydrogenase, forming orotate (OA) from dihydroorotate (DHO) that has been found to occur in the mitochondria. Therefore the de novo pyrimidine biosynthesis pathway is distributed between two different subcellular locations implying the involvement of transporters. These transporters have to organize the transport of DHO into and OR out of the mitochondria to provide the UMP synthase with the substrate for the final reaction that forms UMP. So far, none of those transporters have been identified yet but recent research concerning a large family of nucleoside transporters in Arabidopsis thaliana indicate that some of them may be functional complementary to transporters involved in yeast pyrimidine metabolism such as the yeast uracil permease [PMID 12810710]. About the pathway: The de novo pyrimidine nucleotide biosynthetic pathway comprises of six enzymatic steps converting carbamoyl phosphate (CP), aspartate and 5-phosphoribosyl-1-pyrophosphate (PRPP) to the first pyrimidin, i.e. uridine-5'-monophosphate (UMP). The first enzyme, carbamoylphosphate synthase (CPSase) forms carbamoyl-phosphate which is not only an intermediate of pyrimidine synthesis but also a precursor for arginine biosynthesis I (via L-ornithine). The CPAse in plants consists of two subunits which are encoded by different genes. The small subunit (CarA - At3g27740) of CPAse exhibits glutamine amidotransferase activity (EC 6.3.5.5) whereas the large subunit (CarB - At1g29900) catalyzes the CPAse reaction (see ammonium + CO2 + 2 ATP + H2O → carbamoyl-phosphate + 2 ADP + phosphate + 3 H+) and is discussed as having regulatory properties. However, the enzyme has not yet been isolated and functionally characterized in Arabidosis. The next step catalyzed by aspartate transcarbamoylase (ATCase) condensates CP with aspartate and forms carbamoylaspartate (CA) [PMID 8041358] which is cyclizised in the following reaction top form the pyrimidine ring in dihydroorotate. The cDNA of Arabidopsis thaliana encoding for the corresponding enzyme, i.e. dihydroorotase has been isolated but remains to be characterized. The dihydroorotic dehydrogenase, the enzyme oxidizing dihydroorotate to yield orotate has been identified in Arabidopsis by functional complementation of auxotrophic yeast mutants [PMID 1303803] and its purified form shown to be structurally and biochemically different from the corresponding animal enzyme [PMID 12372626]. The final two steps, the condensation of orotate with PRPP forming orotidine 5'-monophosphate (OMP) followed by the decarboylation or OMP to finally form UMP is carried out by the bi-functional UMP synthase. The gene encoding this enzyme merges orotate phosphoribosyltransferase activity (5'-domain) and orotidylate decarboxylase acitivity (3'-domain) which has been shown by functional complementation in yeast mutants deficient in either one of those activities [PMID 8041358]. This step is considered as the rate-limiting step of the overall de novo biosynthesis of pyrimidine nucleotides [PMID 9490773].

Reaction steps:
1. 2 ATP + L-glutamine + hydrogen carbonate + H2O => L-glutamate + carbamoyl phosphate + 2 ADP + phosphate + 2 H+ (EC 6.3.5.5; CARBPSYN-RXN)
   enzyme: carbamoyl-phosphate synthase (glutamine-hydrolysing), encoded by GDPS-45709, GDPS-50942, GDPS-53197, GDPS-45715, GDPS-50308, GDPS-50943, GDPS-45707
2. L-aspartate + carbamoyl phosphate => H+ + N-carbamoyl-L-aspartate + phosphate (EC 2.1.3.2; ASPCARBTRANS-RXN)
   enzyme: aspartate carbamoyltransferase, encoded by GDPS-46477
3. H+ + N-carbamoyl-L-aspartate => (S)-dihydroorotate + H2O (EC 3.5.2.3; DIHYDROOROT-RXN)
   enzyme: dihydroorotase, encoded by GDPS-51211, GDPS-49962
4. an electron-transfer quinone + (S)-dihydroorotate [in] => an electron-transfer quinol + orotate [in] (EC 1.3.5.2; DIHYDROOROTATE-DEHYDROGENASE-RXN; location: inner membrane (sensu Gram-negative Bacteria))
   no enzyme is linked to this step in the database
5. 5-phospho-α-D-ribose 1-diphosphate + orotate => orotidine 5'-phosphate + diphosphate (EC 2.4.2.10; OROPRIBTRANS-RXN)
   enzyme: orotate phosphoribosyltransferase, encoded by GDPS-47839, GDPS-51619
6. orotidine 5'-phosphate + H+ => UMP + CO2 (EC 4.1.1.23; OROTPDECARB-RXN)
   enzyme: orotidine-5'-phosphate decarboxylase, encoded by GDPS-47839, GDPS-51619

Genes (12): GDPS-45709, GDPS-50942, GDPS-53197, GDPS-45715, GDPS-50308, GDPS-50943, GDPS-45707, GDPS-46477, GDPS-51211, GDPS-49962, GDPS-47839, GDPS-51619
